One subsystem of EMBL GEMs Streptomyces himastatinicus ATCC 53653, a genome-scale metabolic model of Streptomyces himastatinicus ATCC 53653: 8 reactions and 2 genes.
The model file names no subsystems; reactions are grouped by the subsystem or pathway that their identifiers have in BiGG, VMH, KEGG or MetaCyc, so a group may be only a fragment of its pathway.

1. FMN dependent monooxygenase  ethanesulfonate
   O2 + Ethanesulfonate + Flavin mononucleotide reduced => Acetaldehyde + FMN + H+ + H2O + Sulfite  (cytosol)
   Genes: WP_009713491.1

2. Sulfite reductase  NADPH2, EC 1.8.1.2
   4 H+ + 3 NADPH + Sulfite => 3 H2O + Hydrogen sulfide + 3 NADP+  (cytosol)
   Genes: WP_039936389.1

3. FmnRD dependent monooxygenase  methanesulfonate
   Methanesulfonate + O2 + Flavin mononucleotide reduced => Formaldehyde + FMN + H+ + H2O + Sulfite  (cytosol)
   Genes: WP_009713491.1

4. FMN dependent monooxygenase  butanesulfonate
   O2 + Butanesulfonate + Flavin mononucleotide reduced => Butanal + FMN + H+ + H2O + Sulfite  (cytosol)
   Genes: WP_009713491.1

5. FMN dependent monooxygenase  hexanesulfonate
   O2 + Flavin mononucleotide reduced + Hexanesulfonate => FMN + H+ + H2O + Sulfite + Hexanal  (cytosol)
   Genes: WP_009713491.1

6. FMN dependent monooxygenase  taurine
   O2 + Taurine + Flavin mononucleotide reduced => FMN + H+ + H2O + Sulfite + Aminoacetaldehyde  (cytosol)
   Genes: WP_009713491.1

7. FMN dependent monooxygenase  sulfoacetate
   O2 + Flavin mononucleotide reduced + Sulfoacetate => FMN + Glyoxylate + H+ + H2O + Sulfite  (cytosol)
   Genes: WP_009713491.1

8. FMN dependent monooxygenase  isethionate
   O2 + Flavin mononucleotide reduced + Isethionate => FMN + Glycolaldehyde + H+ + H2O + Sulfite  (cytosol)
   Genes: WP_009713491.1

Subsystem: Phosphate and sulfur